Phosphatidylglycerol biosynthesis in Kockovaella imperatae

Class: Phospholipid metabolism. Proteins placed by automatic annotation (unreviewed entries).

Sub-pathway: phosphatidylglycerol from CDP-diacylglycerol
Step 1 of 2: CDP-diacylglycerol--glycerol-3-phosphate 1-phosphatidyltransferase (EC 2.7.8.5). Genes: BD324DRAFT_625776 (A0A1Y1UH24)
  a CDP-1,2-diacyl-sn-glycerol + sn-glycerol 3-phosphate = a 1,2-diacyl-sn-glycero-3-phospho-(1'-sn-glycero-3'-phosphate) + CMP + H(+) [RHEA:12593]
